# Starch and sucrose metabolism - Williamsoniiplasma somnilux
KEGG pathway esx00500
Organism: Williamsoniiplasma somnilux (Prokaryotes > Bacteria > Mycoplasmatota > Williamsoniiplasma)
Projected from a reference pathway through KEGG orthologs, so not all of it need apply to this organism.
Class: Metabolism > Carbohydrate metabolism

## Reactions
* D-Glucose 1-phosphate <=> D-Glucose 6-phosphate (R08639, EC 5.4.2.2). Catalysed by phosphoglucomutase: manB (ESOMN_v1c00260).
* D-Glucose => D-Glucose 6-phosphate. ATP + D-Glucose <=> ADP + D-Glucose 6-phosphate (R00299, EC 2.7.1.2). Catalysed by glucokinase: glk (ESOMN_v1c03640).
* D-Glucose 6-phosphate <=> D-Fructose 6-phosphate (R00771, EC 5.3.1.9). Catalysed by glucose-6-phosphate isomerase: pgi (ESOMN_v1c02580).
* alpha,alpha-Trehalose => alpha,alpha'-Trehalose 6-phosphate. alpha,alpha-Trehalose + Protein N(pi)-phospho-L-histidine <=> alpha,alpha'-Trehalose 6-phosphate + Protein histidine (R02780, EC 2.7.1.201). Catalysed by sugar PTS system EIIA component: crr (ESOMN_v1c05270).
* Cellobiose => 6-Phospho-beta-D-glucosyl-(1,4)-D-glucose. Protein N(pi)-phospho-L-histidine + Cellobiose <=> Protein histidine + 6-Phospho-beta-D-glucosyl-(1,4)-D-glucose (R11172, EC 2.7.1.205). Catalysed by cellobiose PTS system EIIA component: celC (ESOMN_v1c05330); cellobiose PTS system EIIB component: celA (ESOMN_v1c05340); cellobiose PTS system EIIC component: celB (ESOMN_v1c05320).
* 6-Phospho-beta-D-glucosyl-(1,4)-D-glucose => D-Glucose 6-phosphate + D-Glucose. 6-Phospho-beta-D-glucosyl-(1,4)-D-glucose + H2O <=> D-Glucose + D-Glucose 6-phosphate (R00839, EC 3.2.1.86). Catalysed by 6-phospho-beta-glucosidase: bglA (ESOMN_v1c01560), bglA (ESOMN_v1c03520), bglC (ESOMN_v1c05380), bglA (ESOMN_v1c05400), bglA (ESOMN_v1c05860), bglA (ESOMN_v1c05870).
* Maltose => Maltose 6'-phosphate. Protein N(pi)-phospho-L-histidine + Maltose <=> Protein histidine + Maltose 6'-phosphate (R04111, EC 2.7.1.208). Catalysed by sugar PTS system EIIA component: crr.
* D-Fructose => D-Fructose 6-phosphate. ATP + D-Fructose <=> ADP + D-Fructose 6-phosphate (R00760, EC 2.7.1.4). Catalysed by fructokinase: scrK (ESOMN_v1c02010).
* Sucrose => Sucrose 6-phosphate. Sucrose + Protein N(pi)-phospho-L-histidine <=> Sucrose 6-phosphate + Protein histidine (R00811, EC 2.7.1.211). Catalysed by sucrose PTS system EIIBCA or EIIBC component: scrA (ESOMN_v1c00130), bglF (ESOMN_v1c05880).
